Organism: Aurantiacibacter aquimixticola. Proteins placed by automatic annotation (unreviewed entries).

Sub-pathway: 7,8-dihydroneopterin triphosphate from GTP
Step 1 of 1: GTP cyclohydrolase I (EC 3.5.4.16). Genes: folE (D6201_04090, A0A419RS88)
  GTP + H2O = 7,8-dihydroneopterin 3'-triphosphate + formate + H(+) [RHEA:17473]

Pathway: 7,8-dihydroneopterin triphosphate biosynthesis (cofactor biosynthesis) in Aurantiacibacter aquimixticola.
